Selenocysteinyl-tRNA(Sec) biosynthesis in Helobdella robusta

Class: Aminoacyl-tRNA biosynthesis. Proteins placed by automatic annotation (unreviewed entries).

Sub-pathway: selenocysteinyl-tRNA(Sec) from L-seryl-tRNA(Sec) (archaeal/eukaryal route)
Step 2 of 2: O-phospho-L-seryl-tRNA(Sec):L-selenocysteinyl-tRNA synthase (EC 2.9.1.2). Genes: 20194886 (T1EE84)
  O-phospho-L-seryl-tRNA(Sec) + selenophosphate + H2O = L-selenocysteinyl-tRNA(Sec) + 2 phosphate [RHEA:25041]
